Organism: Bos taurus

Receptors in cell-cell communication lists:
1. [this ligand]: listed by ConnectomeDB2025; inferred from the human pair; PMID 25171406

Ligand: LOC787102